Nitrotoluene degradation - Flavivirga eckloniae
KEGG pathway fek00633
Organism: Flavivirga eckloniae (Prokaryotes > Bacteria > Bacteroidota > Flavivirga)
Derived from the reference map by orthology, which does not show that the pathway is active here.
Class: Metabolism > Xenobiotics biodegradation and metabolism

Reactions
- Trinitrotoluene => 4-Hydroxylamino-2,6-dinitrotoluene. Trinitrotoluene + 2 NADPH + 2 H+ <=> 4-Hydroxylamino-2,6-dinitrotoluene + 2 NADP+ + H2O (R08014, EC 1.-.-.-). Catalysed by N-ethylmaleimide reductase: C1H87_01165.
- Trinitrotoluene => 4-Hydroxylamino-2,6-dinitrotoluene. Trinitrotoluene + 2 NADH + 2 H+ <=> 4-Hydroxylamino-2,6-dinitrotoluene + 2 NAD+ + H2O (R08017, EC 1.-.-.-). Catalysed by N-ethylmaleimide reductase: C1H87_01165.
- Trinitrotoluene => 2-Hydroxylamino-4,6-dinitrotoluene. Trinitrotoluene + 2 NADH + 2 H+ <=> 2-Hydroxylamino-4,6-dinitrotoluene + 2 NAD+ + H2O (R08042, EC 1.-.-.-). Catalysed by N-ethylmaleimide reductase: C1H87_01165.
